Protein biosynthesis > ribosome biogenesis > large ribosomal subunit (LSU) > LSU processome > pre-60S ribosomal subunit nuclear export
Selaginella moellendorffii, MapMan bin assignment (PLAZA 5.0)

Identifier: 17.1.2.2.2
Parent bin: Protein biosynthesis > ribosome biogenesis > large ribosomal subunit (LSU) > LSU processome
Child terms with annotated genes: Protein biosynthesis > ribosome biogenesis > large ribosomal subunit (LSU) > LSU processome > pre-60S ribosomal subunit nuclear export > NOC export complexes (3); Protein biosynthesis > ribosome biogenesis > large ribosomal subunit (LSU) > LSU processome > pre-60S ribosomal subunit nuclear export > export factor (ARX1) (1); Protein biosynthesis > ribosome biogenesis > large ribosomal subunit (LSU) > LSU processome > pre-60S ribosomal subunit nuclear export > export factor (Bud20) (1); Protein biosynthesis > ribosome biogenesis > large ribosomal subunit (LSU) > LSU processome > pre-60S ribosomal subunit nuclear export > ATP-dependent export factor (MDN1) (1); Protein biosynthesis > ribosome biogenesis > large ribosomal subunit (LSU) > LSU processome > pre-60S ribosomal subunit nuclear export > export factor (NMD3) (1); Protein biosynthesis > ribosome biogenesis > large ribosomal subunit (LSU) > LSU processome > pre-60S ribosomal subunit nuclear export > export factor (MRT4) (1)

Protein biosynthesis > ribosome biogenesis > large ribosomal subunit (LSU) > LSU processome > pre-60S ribosomal subunit nuclear export > NOC export complexes (3):
SMO169G0313, SMO347G0030, SMO356G0436

Protein biosynthesis > ribosome biogenesis > large ribosomal subunit (LSU) > LSU processome > pre-60S ribosomal subunit nuclear export > export factor (ARX1) (1):
SMO358G0659

Protein biosynthesis > ribosome biogenesis > large ribosomal subunit (LSU) > LSU processome > pre-60S ribosomal subunit nuclear export > export factor (Bud20) (1):
SMO144G0185

Protein biosynthesis > ribosome biogenesis > large ribosomal subunit (LSU) > LSU processome > pre-60S ribosomal subunit nuclear export > ATP-dependent export factor (MDN1) (1):
SMO141G0091

Protein biosynthesis > ribosome biogenesis > large ribosomal subunit (LSU) > LSU processome > pre-60S ribosomal subunit nuclear export > export factor (NMD3) (1):
SMO117G0053

Protein biosynthesis > ribosome biogenesis > large ribosomal subunit (LSU) > LSU processome > pre-60S ribosomal subunit nuclear export > export factor (MRT4) (1):
- SMO367G0584
